Vesicle trafficking > post-Golgi trafficking > vesicle tethering > RAB-GTPase activities > G-class RAB GTPase
Saccharum spontaneum, MapMan bin assignment (PLAZA 5.0)

Identifier: 22.3.4.1.7
Parent bin: Vesicle trafficking > post-Golgi trafficking > vesicle tethering > RAB-GTPase activities

Genes assigned to this bin (11):
- Sspon.03G0007760-1A
- Sspon.03G0007760-2B
- Sspon.03G0007760-3C
- Sspon.03G0007760-4D
- Sspon.03G0007770-1T
- Sspon.03G0024570-1A
- Sspon.03G0024570-2B
- Sspon.07G0004190-1A
- Sspon.07G0004190-1P
- Sspon.07G0004190-2B
- Sspon.07G0004190-3D
